Clusters of the STRING functional association network
Organism: Sus scrofa

Mixed, incl. Interferon regulatory factor, and DNA recombinase complex: CD69, NFIL3, BCL6, IRF1, TBX21, BATF3, BATF2, BACH2, RORC, PAX5, IRF4, SPIB, GATA3, IRF8, FOXP3, PRDM1, RAG1, RAG2, AICDA
Mixed, incl. DNA recombinase complex, and Negative regulation of isotype switching to IgE isotypes: CD69, BCL6, TBX21, BACH2, RORC, PAX5, IRF4, GATA3, FOXP3, PRDM1, RAG1, RAG2, AICDA
Mixed, incl. DNA recombinase complex, and Negative regulation of T cell cytokine production: CD69, TBX21, RORC, GATA3, FOXP3, RAG1, RAG2
Mixed, incl. Paired-box protein 2 C terminal, and BACH, basic leucine zipper (bZIP) domain: BCL6, BACH2, PAX5, IRF4, AICDA
Interferon regulatory factor, conserved site, and AP-1 transcription factor: NFIL3, IRF1, BATF3, BATF2, SPIB, IRF8
Mixed, incl. NR1H2 and NR1H3-mediated signaling, and Zinc finger, nuclear hormone receptor-type: PPARA, RXRB, NR1H2, TLE3, ESR2, CRABP2, NCOA3, NCOR2, NR1H3, PGR, ETV4, GPS2, F1SDC8_PIG, EP300, KMT2E, KAT2B, SRC, ESR1, TBL1X, RARG, LOC100624648, NR1D1, SP1, FOXA1, NCOA2, TBL1XR1, ZNF217, NCOA1, HDAC3, NR5A2, MYSM1, LOC106509183, RXRG, THRB, NRIP1, A0A5G2RAG6_PIG, CARM1, RXRA, THRA
Mixed, incl. NR1H2 and NR1H3-mediated signaling, and Thyroid hormone receptor: PPARA, RXRB, NR1H2, CRABP2, NCOR2, NR1H3, GPS2, F1SDC8_PIG, EP300, KMT2E, KAT2B, TBL1X, RARG, LOC100624648, NR1D1, NCOA2, TBL1XR1, HDAC3, MYSM1, RXRG, THRB, A0A5G2RAG6_PIG, RXRA, THRA
Mixed, incl. NR1H2 & NR1H3 regulate gene expression to control bile acid homeostasis, and Thyroid hormone receptor: PPARA, RXRB, NR1H2, CRABP2, NR1H3, EP300, KAT2B, RARG, NCOA2, MYSM1, RXRG, THRB, RXRA, THRA
NR1H2 & NR1H3 regulate gene expression to control bile acid homeostasis, and Domain of unknown function (DUF4927): PPARA, RXRB, NR1H2, NR1H3, NCOA2, RXRA
Thyroid hormone receptor, and Lysine N-acetyltransferase activity, acting on acetyl phosphate as donor: EP300, KAT2B, MYSM1, THRB, THRA
Chaperone tailless complex polypeptide 1 (TCP-1), and Prefoldin complex: CCT2, PFDN6, TCP1, PFDN2, PFDN4, CCT4, TASOR2, CCT8L2, CCT6A, CCT8, CCT6B, VBP1, ERMARD, PDCL3, CCT3, FAM161A, PFDN1, A0A287BJA2_PIG, CCT5, PFDN5, CCT7
F-box-like/WD repeat-containing protein Ebi-like, and Transcriptional regulation of white adipocyte differentiation: NCOR2, GPS2, KMT2E, TBL1X, LOC100624648, TBL1XR1, HDAC3
Mixed, incl. Histone-arginine methyltransferase CARM1, N-terminal, and Nuclear estrogen receptor activity: TLE3, ESR2, PGR, SRC, ESR1, SP1, FOXA1, NCOA1, LOC106509183, NRIP1, CARM1
Histone-arginine methyltransferase CARM1, N-terminal, and Signaling by NTRK3 (TRKC): SRC, ESR1, SP1, LOC106509183, CARM1
Chaperone tailless complex polypeptide 1 (TCP-1): CCT2, TCP1, CCT4, CCT8L2, CCT6A, CCT8, CCT6B, CCT3, FAM161A, A0A287BJA2_PIG, CCT5, CCT7
Mixed, incl. PAS domain, and Peptidyl-proline 4-dioxygenase activity: EGLN3, HIF3A, ARNT, CIART, NPAS2, EPAS1, EGLN1, NPAS4, CRY2, SMCO2, NR1D2, PER3, PER1, ARNTL2, ARNT2, CRY1, TEF, LOC100523244, A0A287A514_PIG, CLOCK, CIPC, BHLHE41, HIF1A, ARNTL, PER2, BHLHE40, A0A5G2QED1_PIG, EGLN2, EGLN2-2, LINC01862, CSNK1D
Circadian rhythm, and Circadian behavior: CIART, NPAS2, CRY2, SMCO2, NR1D2, PER3, PER1, ARNTL2, CRY1, TEF, LOC100523244, A0A287A514_PIG, CLOCK, CIPC, BHLHE41, ARNTL, PER2, BHLHE40, A0A5G2QED1_PIG, LINC01862, CSNK1D
Circadian rhythm: NPAS2, CRY2, PER3, PER1, CRY1, TEF, LOC100523244, A0A287A514_PIG, CLOCK, BHLHE41, ARNTL, PER2, BHLHE40, A0A5G2QED1_PIG, CSNK1D
Regulation of glucocorticoid receptor signaling pathway, and Period circadian-like, C-terminal: NPAS2, CRY2, PER3, PER1, CRY1, LOC100523244, CLOCK, ARNTL, PER2, CSNK1D
Regulation of glucocorticoid receptor signaling pathway, and Period circadian-like, C-terminal: CRY2, CRY1, CLOCK, ARNTL, PER2
Chaperonin TCP-1, conserved site: CCT2, TCP1, CCT4, CCT8, CCT3, CCT5, CCT7
Hypoxia-inducible factor-1, and Peptidyl-proline 4-dioxygenase activity: EGLN3, HIF3A, ARNT, EPAS1, EGLN1, HIF1A, EGLN2
Mixed, incl. Regulation of sequestering of triglyceride, and Low-density lipoprotein particle clearance: ADIPOR2, EBF2, SIRT1, ABHD5, CIDEC, PPARG, RETNLB, PNPLA2, ESRRA, PLIN4, UCP2, PRDM16, TMEM26, RETN, FOXO1, K7GRI9_PIG, G0S2, PPARGC1A, GPR1, PCNX4, DNAJB5, NRF1, ADIPOQ, HILPDA, UCP3, ENSSSCP00000050431, ENSSSCP00000051045, FITM2, RARRES2, ESRRG, ENSSSCP00000055398, ZNF516, PLIN5, ISOC1, PLIN1, PDK4, CCRL2, PLIN2, CIDEA
Mixed, incl. Regulation of sequestering of triglyceride, and Positive regulation of cold-induced thermogenesis: ADIPOR2, EBF2, SIRT1, ABHD5, CIDEC, PPARG, RETNLB, PNPLA2, ESRRA, PLIN4, UCP2, PRDM16, TMEM26, RETN, FOXO1, G0S2, PPARGC1A, GPR1, DNAJB5, NRF1, ADIPOQ, HILPDA, UCP3, FITM2, RARRES2, ESRRG, ZNF516, PLIN5, ISOC1, PLIN1, PDK4, CCRL2, PLIN2, CIDEA
Mixed, incl. Regulation of sequestering of triglyceride, and Oestrogen-related receptor: EBF2, SIRT1, ABHD5, CIDEC, PPARG, PNPLA2, ESRRA, PLIN4, UCP2, PRDM16, TMEM26, FOXO1, G0S2, PPARGC1A, DNAJB5, NRF1, HILPDA, UCP3, FITM2, ESRRG, ZNF516, PLIN5, ISOC1, PLIN1, PDK4, PLIN2, CIDEA
Mixed, incl. Oestrogen-related receptor, and Oxidative phosphorylation uncoupler activity: EBF2, SIRT1, PPARG, ESRRA, UCP2, PRDM16, TMEM26, FOXO1, PPARGC1A, NRF1, UCP3, ESRRG, ZNF516, PDK4, CIDEA
Mixed, incl. Protein depropionylation, and FOXO protein, KIX-binding domain: SIRT1, PPARG, FOXO1, PPARGC1A, NRF1
Mixed, incl. Oxidative phosphorylation uncoupler activity, and Response to stilbenoid: EBF2, UCP2, PRDM16, TMEM26, ZNF516, CIDEA
Perilipin family, and Negative regulation of sequestering of triglyceride: ABHD5, CIDEC, PNPLA2, PLIN4, G0S2, FITM2, PLIN5, PLIN1
Mixed, incl. Resistin, and Adipokinetic hormone receptor activity: ADIPOR2, RETNLB, RETN, GPR1, ADIPOQ, RARRES2, CCRL2
Mixed, incl. Carbon catabolite regulation of transcription, and RNA polymerase I general transcription initiation factor activity: ZNF619, SP3, ARHGAP28, ZNF502, LOC100623257, SIRT7, ZNF35, TFAP4, USF1, USF2, UBTF, TSC22D3
Mixed, incl. TSC-22 / Dip / Bun, and RNA polymerase I general transcription initiation factor activity: ZNF502, ZNF35, TFAP4, UBTF, TSC22D3
Mixed, incl. cAMP response element binding, and Positive regulation of CREB transcription factor activity: PRKD1, SOBP, IER3IP1, CREB3L4, CREB3L3, CRTC1, CREB3L2, CREB5, CRTC2, PRKD2, PPP1R15B, RPS6KA5, RPS6KA4, ATF6B, CREB3, CRTC3, SCML4, CREB1, TMEM126A, CREBRF, BEND3, PRKD3, ATF2, WFS1, TRMT10A, ANKRD2, SIK2, RTN4IP1, SH3BGRL2, CREB3L1
Mixed, incl. cAMP response element binding, and Protein kinase D signaling: PRKD1, CREB3L4, CREB3L3, CRTC1, CREB3L2, CREB5, CRTC2, PRKD2, RPS6KA5, RPS6KA4, CREB3, CRTC3, CREB1, CREBRF, PRKD3, ATF2, ANKRD2, SIK2, SH3BGRL2, CREB3L1
cAMP response element binding, and Histone kinase activity (H3-S28 specific): CREB3L4, CREB3L3, CREB3L2, CREB5, CRTC2, RPS6KA5, RPS6KA4, CREB3, CREB1, CREBRF, ATF2, CREB3L1
cAMP response element binding: CREB3L4, CREB3L3, CREB3L2, CRTC2, CREB1, CREB3L1
Mixed, incl. Negative regulation of endoplasmic reticulum unfolded protein response, and Yos1-like: IER3IP1, PPP1R15B, ATF6B, TMEM126A, WFS1, TRMT10A, RTN4IP1
Mixed, incl. Maturity onset diabetes of the young, and Peptidase S8, subtilisin, Ser-active site: TTBK1, MBTPS1, SCG5, NHLH1, PCSK2, NKX6-1, HNF1A, CDC123, EFCAB12, ABCC8, PCSK1, CCDC89, PCSK7, RAPGEF4, NEUROD1, PTPRN, CNTROB, C12orf56, PCSK1N, PLEKHB2, KLHL30, PTPRN2, HHEX, CDKAL1, CHGB, NEUROD6, NEUROD4, SCG2, RFX6, KHDC4, SLC30A8, LRRN1, SCG3, NIF3L1, INSM2, TSPAN8, MAFA, PDX1, PRPF40A, ZFHX4, PCBD2, KCNJ11, GPR83, C12orf49, RESP18, HNF4A, HNF1B, PAX4, CHGA, LRRN2
Mixed, incl. Maturity onset diabetes of the young, and Peptidase S8, subtilisin, Ser-active site: MBTPS1, SCG5, PCSK2, NKX6-1, HNF1A, CDC123, ABCC8, PCSK1, PCSK7, RAPGEF4, NEUROD1, PTPRN, CNTROB, PCSK1N, PLEKHB2, KLHL30, PTPRN2, HHEX, CDKAL1, CHGB, NEUROD4, SCG2, RFX6, SLC30A8, SCG3, NIF3L1, TSPAN8, MAFA, PDX1, PRPF40A, ZFHX4, PCBD2, KCNJ11, GPR83, C12orf49, RESP18, HNF4A, HNF1B, PAX4, CHGA
Mixed, incl. Maturity onset diabetes of the young, and Peptidase S8, subtilisin, Ser-active site: MBTPS1, SCG5, PCSK2, NKX6-1, HNF1A, CDC123, ABCC8, PCSK1, PCSK7, RAPGEF4, NEUROD1, PCSK1N, HHEX, CDKAL1, CHGB, NEUROD4, SCG2, RFX6, SLC30A8, SCG3, TSPAN8, MAFA, PDX1, ZFHX4, PCBD2, KCNJ11, GPR83, C12orf49, RESP18, HNF4A, HNF1B, PAX4, CHGA
